Glycine biosynthesis in Cellulosimicrobium funkei

Class: Amino-acid biosynthesis. Proteins placed by automatic annotation (unreviewed entries).

Sub-pathway: glycine from L-serine
Step 1 of 1: glycine hydroxymethyltransferase (EC 2.1.2.1). Genes: glyA (SAMN05518682_2486, A0A1N6SRY9)
  (6R)-5,10-methylene-5,6,7,8-tetrahydrofolate + glycine + H2O = (6S)-5,6,7,8-tetrahydrofolate + L-serine [RHEA:15481]
